A KEGG organism pathway
Organism: Pieris brassicae (large cabbage white) (Eukaryotes > Animals > Insects > Lepidoptera)
Genes are placed on KEGG's reference pathway by orthology. The organism may not use every step.

Reaction sequence 1:
(1) D-Mannose => D-Mannose 6-phosphate. ATP + D-Mannose <=> ADP + D-Mannose 6-phosphate (R01326, EC 2.7.1.1). Catalysed by hexokinase: 123710807, Hex-A (123712986), 123719054.
(2) D-Mannose 6-phosphate <=> D-Mannose 1-phosphate (R01818, EC 5.4.2.8). Catalysed by phosphomannomutase: Pmm2 (123712072).
(3) D-Mannose 1-phosphate => GDP-mannose. GTP + D-Mannose 1-phosphate <=> Diphosphate + GDP-mannose (R00885, EC 2.7.7.13). Catalysed by mannose-1-phosphate guanylyltransferase: Gmppb (123710130), Gmppa (123714626).

Reaction sequence 2:
(1) GDP-mannose => GDP-4-dehydro-6-deoxy-D-mannose. GDP-mannose <=> GDP-4-dehydro-6-deoxy-D-mannose + H2O (R00888, EC 4.2.1.47). Catalysed by GDPmannose 4,6-dehydratase: Gmd (123716475).
(2) GDP-4-dehydro-6-deoxy-D-mannose => GDP-L-fucose. GDP-L-fucose + NADP+ <=> GDP-4-dehydro-6-deoxy-D-mannose + NADPH + H+ (R05692, EC 1.1.1.271). Catalysed by GDP-L-fucose synthase: Gmer (123712431).

Further reactions:
* D-Fructose 6-phosphate <=> D-Mannose 6-phosphate. D-Mannose 6-phosphate <=> D-Fructose 6-phosphate (R00772, EC 5.3.1.8). Catalysed by mannose-6-phosphate isomerase: Mpi (123708756).
* D-Fructose => D-Fructose 6-phosphate. ATP + D-Fructose <=> ADP + D-Fructose 6-phosphate (R00760, EC 2.7.1.1). Catalysed by hexokinase: 123710807, Hex-A, 123719054.
* D-Fructose 6-phosphate => D-Fructose 1,6-bisphosphate. ATP + D-Fructose 6-phosphate <=> ADP + D-Fructose 1,6-bisphosphate (R00756, EC 2.7.1.11). Catalysed by 6-phosphofructokinase 1: Pfk (123716067).
* D-Fructose 1,6-bisphosphate => D-Fructose 6-phosphate. D-Fructose 1,6-bisphosphate + H2O <=> D-Fructose 6-phosphate + Orthophosphate (R00762, EC 3.1.3.11). Catalysed by fructose-1,6-bisphosphatase I: fbp (123707496).
* D-Fructose 1,6-bisphosphate <=> D-Glyceraldehyde 3-phosphate. D-Fructose 1,6-bisphosphate <=> Glycerone phosphate + D-Glyceraldehyde 3-phosphate (R01068, EC 4.1.2.13). Catalysed by fructose-bisphosphate aldolase, class I: 123710306, Ald1 (123712901).
* D-Glyceraldehyde 3-phosphate <=> Glycerone phosphate (R01015, EC 5.3.1.1). Catalysed by triosephosphate isomerase (TIM): Tpi (123707183).
* beta-D-Fructose 2,6-bisphosphate => D-Fructose 6-phosphate. beta-D-Fructose 2,6-bisphosphate + H2O <=> D-Fructose 6-phosphate + Orthophosphate (R00763, EC 3.1.3.46). Catalysed by 6-phosphofructo-2-kinase / fructose-2,6-biphosphatase 3: 123712787; 6-phosphofructo-2-kinase / fructose-2,6-biphosphatase 2: Pfrx (123709336).
* D-Fructose 1-phosphate <=> Glycerone phosphate + D-Glyceraldehyde (R02568, EC 4.1.2.13). Catalysed by fructose-bisphosphate aldolase, class I: 123710306, Ald1.
* beta-D-Fructose 2,6-bisphosphate => beta-D-Fructose 6-phosphate. beta-D-Fructose 2,6-bisphosphate + H2O <=> beta-D-Fructose 6-phosphate + Orthophosphate (R02731, EC 3.1.3.46). Catalysed by 6-phosphofructo-2-kinase / fructose-2,6-biphosphatase 3: 123712787.
* D-Sorbitol <=> D-Fructose. D-Sorbitol + NAD+ <=> D-Fructose + NADH + H+ (R00875, EC 1.1.1.14). Catalysed by L-iditol 2-dehydrogenase: 123706760, 123707135.
* D-Sorbitol <=> alpha-D-Glucose. D-Sorbitol + NADP+ <=> alpha-D-Glucose + NADPH + H+ (R01787, EC 1.1.1.21). Catalysed by aldehyde reductase: 123718045, 123718161.
* L-Fuconate => 2-Dehydro-3-deoxy-L-fuconate. L-Fuconate <=> 2-Dehydro-3-deoxy-L-fuconate + H2O (R03688, EC 4.2.1.68). Catalysed by L-fuconate dehydratase: 123716592.

This pathway is Fructose and mannose metabolism - Pieris brassicae (large cabbage white).
KEGG pathway pbx00051
Class: Metabolism > Carbohydrate metabolism

Modules complete in this genome:
* GDP-L-Fuc biosynthesis, GDP-Man => GDP-L-Fuc (M01016)
* GDP-Man biosynthesis, Man => GDP-Man (M01015)
* GDP-Man biosynthesis, Fru-6P => GDP-Man (M01000)
